Organism: Glycine max
Source: PlantRegMap (part 2 of 2)
Method: promoter motif matches that lie in conserved elements or pass the FunTFBS conservation filter

Targets with a motif in a conserved element, continued:
Glyma.06G048500, Glyma.06G051200, Glyma.06G052100, Glyma.06G054200, Glyma.06G055000, Glyma.06G055600, Glyma.06G057600, Glyma.06G060300, Glyma.06G060400, Glyma.06G068200, Glyma.06G074800, Glyma.06G090500, Glyma.06G092000, Glyma.06G094600, Glyma.06G094800, Glyma.06G097400, Glyma.06G099100, Glyma.06G099400, Glyma.06G104200, Glyma.06G105700, Glyma.06G106500, Glyma.06G109500, Glyma.06G111100, Glyma.06G116700, Glyma.06G116800,
Glyma.06G118200, Glyma.06G125000, Glyma.06G127500, Glyma.06G127800, Glyma.06G130300, Glyma.06G136800, Glyma.06G144300, Glyma.06G146100, Glyma.06G146200, Glyma.06G150800, Glyma.06G150900, Glyma.06G151900, Glyma.06G156000, Glyma.06G159400, Glyma.06G160600, Glyma.06G163400, Glyma.06G164900, Glyma.06G165200, Glyma.06G165800, Glyma.06G169200, Glyma.06G173900, Glyma.06G175500, Glyma.06G178000, Glyma.06G183500, Glyma.06G185800,
Glyma.06G186000, Glyma.06G189000, Glyma.06G191200, Glyma.06G193000, Glyma.06G194900, Glyma.06G196300, Glyma.06G198200, Glyma.06G206800, Glyma.06G207400, Glyma.06G213600, Glyma.06G234200, Glyma.06G234400, Glyma.06G243500, Glyma.06G245300, Glyma.06G247300, Glyma.06G251200, Glyma.06G254200, Glyma.06G257800, Glyma.06G263200, Glyma.06G263800, Glyma.06G264500, Glyma.06G279000, Glyma.06G286400, Glyma.06G289800, Glyma.06G290000,
Glyma.06G291600, Glyma.06G294500, Glyma.06G304400, Glyma.06G309300, Glyma.06G311400, Glyma.06G317500, Glyma.06G318000, Glyma.06G324100, Glyma.07G001700, Glyma.07G002400, Glyma.07G004700, Glyma.07G004800, Glyma.07G005000, Glyma.07G005200, Glyma.07G006600, Glyma.07G009500, Glyma.07G010300, Glyma.07G011100, Glyma.07G012800, Glyma.07G017800, Glyma.07G019600, Glyma.07G020300, Glyma.07G023000, Glyma.07G029200, Glyma.07G032500,
Glyma.07G038200, Glyma.07G043200, Glyma.07G044200, Glyma.07G051200, Glyma.07G051800, Glyma.07G054500, Glyma.07G058100, Glyma.07G062800, Glyma.07G066400, Glyma.07G067600, Glyma.07G070000, Glyma.07G074500, Glyma.07G074800, Glyma.07G077100, Glyma.07G080300, Glyma.07G081100, Glyma.07G081200, Glyma.07G081600, Glyma.07G082200, Glyma.07G089000, Glyma.07G093100, Glyma.07G096600, Glyma.07G105900, Glyma.07G107600, Glyma.07G114500,
Glyma.07G120800, Glyma.07G123800, Glyma.07G126800, Glyma.07G127400, Glyma.07G131800, Glyma.07G132200, Glyma.07G135700, Glyma.07G137400, Glyma.07G141600, Glyma.07G142800, Glyma.07G149000, Glyma.07G151000, Glyma.07G152800, Glyma.07G156200, Glyma.07G164600, Glyma.07G167700, Glyma.07G169200, Glyma.07G172100, Glyma.07G173200, Glyma.07G176100, Glyma.07G177200, Glyma.07G177400, Glyma.07G195000, Glyma.07G202200, Glyma.07G202500,
Glyma.07G205800, Glyma.07G207600, Glyma.07G210700, Glyma.07G215000, Glyma.07G215300, Glyma.07G217100, Glyma.07G218900, Glyma.07G221700, Glyma.07G222400, Glyma.07G222500, Glyma.07G231800, Glyma.07G234900, Glyma.07G243000, Glyma.07G257600, Glyma.07G261800, Glyma.07G264000, Glyma.07G272900, Glyma.08G001800, Glyma.08G002900, Glyma.08G003000, Glyma.08G004000, Glyma.08G004200, Glyma.08G008500, Glyma.08G018600, Glyma.08G018700,
Glyma.08G022500, Glyma.08G030800, Glyma.08G034000, Glyma.08G034900, Glyma.08G035700, Glyma.08G044600, Glyma.08G045600, Glyma.08G049300, Glyma.08G051000, Glyma.08G059400, Glyma.08G072900, Glyma.08G075000, Glyma.08G077400, Glyma.08G087300, Glyma.08G095000, Glyma.08G103200, Glyma.08G107100, Glyma.08G107900, Glyma.08G115200, Glyma.08G117100, Glyma.08G117900, Glyma.08G122500, Glyma.08G124100, Glyma.08G131800, Glyma.08G132800,
Glyma.08G135300, Glyma.08G136900, Glyma.08G138000, Glyma.08G139000, Glyma.08G139100, Glyma.08G139400, Glyma.08G139800, Glyma.08G141700, Glyma.08G152400, Glyma.08G156600, Glyma.08G160400, Glyma.08G161800, Glyma.08G168300, Glyma.08G168800, Glyma.08G173100, Glyma.08G181300, Glyma.08G187400, Glyma.08G188500, Glyma.08G192000, Glyma.08G192600, Glyma.08G215900, Glyma.08G218900, Glyma.08G220500, Glyma.08G226900, Glyma.08G229300,
Glyma.08G231400, Glyma.08G235800, Glyma.08G239500, Glyma.08G240200, Glyma.08G242700, Glyma.08G252600, Glyma.08G259100, Glyma.08G263800, Glyma.08G264400, Glyma.08G265700, Glyma.08G273500, Glyma.08G278100, Glyma.08G281400, Glyma.08G289300, Glyma.08G294800, Glyma.08G298800, Glyma.08G299200, Glyma.08G301100, Glyma.08G311100, Glyma.08G319600, Glyma.08G333700, Glyma.08G334300, Glyma.08G335500, Glyma.08G335900, Glyma.08G337600,
Glyma.08G344900, Glyma.08G347600, Glyma.08G351200, Glyma.08G353600, Glyma.08G354400, Glyma.08G366800, Glyma.09G003400, Glyma.09G006600, Glyma.09G007300, Glyma.09G008200, Glyma.09G009500, Glyma.09G014800, Glyma.09G015000, Glyma.09G016600, Glyma.09G020800, Glyma.09G031800, Glyma.09G034400, Glyma.09G035300, Glyma.09G039600, Glyma.09G043400, Glyma.09G044200, Glyma.09G045800, Glyma.09G046300, Glyma.09G052500, Glyma.09G062300,
Glyma.09G063900, Glyma.09G067000, Glyma.09G067300, Glyma.09G073000, Glyma.09G073300, Glyma.09G074700, Glyma.09G080900, Glyma.09G081600, Glyma.09G081900, Glyma.09G084800, Glyma.09G085200, Glyma.09G102900, Glyma.09G108600, Glyma.09G108900, Glyma.09G109200, Glyma.09G110400, Glyma.09G110800, Glyma.09G118200, Glyma.09G127000, Glyma.09G127100, Glyma.09G133900, Glyma.09G137100, Glyma.09G138100, Glyma.09G139500, Glyma.09G142300,
Glyma.09G143100, Glyma.09G154100, Glyma.09G155300, Glyma.09G156400, Glyma.09G158200, Glyma.09G168800, Glyma.09G169500, Glyma.09G170100, Glyma.09G172500, Glyma.09G183100, Glyma.09G183700, Glyma.09G184500, Glyma.09G185200, Glyma.09G192500, Glyma.09G193300, Glyma.09G199800, Glyma.09G203500, Glyma.09G215100, Glyma.09G223800, Glyma.09G225500, Glyma.09G231000, Glyma.09G231400, Glyma.09G233600, Glyma.09G234400, Glyma.09G240900,
Glyma.09G242700, Glyma.09G245300, Glyma.09G246500, Glyma.09G247400, Glyma.09G255400, Glyma.09G271200, Glyma.09G271600, Glyma.09G272600, Glyma.09G274300, Glyma.09G276200, Glyma.09G282900, Glyma.09G283000, Glyma.09G283500, Glyma.09G283700, Glyma.09G284500, Glyma.10G003400, Glyma.10G011800, Glyma.10G013300, Glyma.10G014100, Glyma.10G014200, Glyma.10G018200, Glyma.10G018300, Glyma.10G018400, Glyma.10G020500, Glyma.10G025400,
Glyma.10G027400, Glyma.10G035100, Glyma.10G038500, Glyma.10G039400, Glyma.10G044700, Glyma.10G045000, Glyma.10G046300, Glyma.10G048700, Glyma.10G048900, Glyma.10G051800, Glyma.10G055400, Glyma.10G060200, Glyma.10G063200, Glyma.10G063900, Glyma.10G067900, Glyma.10G070700, Glyma.10G073300, Glyma.10G081900, Glyma.10G090000, Glyma.10G092900, Glyma.10G093900, Glyma.10G098800, Glyma.10G100800, Glyma.10G101400, Glyma.10G110200,
Glyma.10G110900, Glyma.10G111200, Glyma.10G112600, Glyma.10G125500, Glyma.10G129900, Glyma.10G130100, Glyma.10G140800, Glyma.10G143900, Glyma.10G144400, Glyma.10G146100, Glyma.10G151600, Glyma.10G155500, Glyma.10G156400, Glyma.10G160000, Glyma.10G162500, Glyma.10G163100, Glyma.10G177200, Glyma.10G182900, Glyma.10G189900, Glyma.10G196300, Glyma.10G213000, Glyma.10G213800, Glyma.10G214100, Glyma.10G220700, Glyma.10G224600,
Glyma.10G224800, Glyma.10G226500, Glyma.10G227800, Glyma.10G228500, Glyma.10G229800, Glyma.10G234400, Glyma.10G235100, Glyma.10G244700, Glyma.10G246300, Glyma.10G250600, Glyma.10G259800, Glyma.10G261600, Glyma.10G266700, Glyma.10G266900, Glyma.10G269300, Glyma.10G275200, Glyma.10G277700, Glyma.10G279000, Glyma.10G283300, Glyma.10G285000, Glyma.10G285300, Glyma.10G295700, Glyma.10G295900, Glyma.11G003300, Glyma.11G007300,
Glyma.11G007800, Glyma.11G011000, Glyma.11G011200, Glyma.11G016400, Glyma.11G019500, Glyma.11G025700, Glyma.11G028600, Glyma.11G028900, Glyma.11G031700, Glyma.11G032200, Glyma.11G033100, Glyma.11G036800, Glyma.11G037300, Glyma.11G044500, Glyma.11G045700, Glyma.11G046400, Glyma.11G047900, Glyma.11G051300, Glyma.11G052600, Glyma.11G058500, Glyma.11G060900, Glyma.11G064500, Glyma.11G066900, Glyma.11G068000, Glyma.11G073300,
Glyma.11G075500, Glyma.11G076100, Glyma.11G077300, Glyma.11G083100, Glyma.11G086300, Glyma.11G086400, Glyma.11G086600, Glyma.11G088800, Glyma.11G095100, Glyma.11G097300, Glyma.11G098900, Glyma.11G104100, Glyma.11G105600, Glyma.11G111800, Glyma.11G115400, Glyma.11G117800, Glyma.11G133200, Glyma.11G136400, Glyma.11G136900, Glyma.11G139000, Glyma.11G139500, Glyma.11G140300, Glyma.11G143400, Glyma.11G143500, Glyma.11G145600,
Glyma.11G148800, Glyma.11G153700, Glyma.11G158400, Glyma.11G158800, Glyma.11G159000, Glyma.11G162300, Glyma.11G163700, Glyma.11G165000, Glyma.11G170300, Glyma.11G171200, Glyma.11G171400, Glyma.11G172200, Glyma.11G176000, Glyma.11G177500, Glyma.11G179300, Glyma.11G181800, Glyma.11G184400, Glyma.11G184600, Glyma.11G190100, Glyma.11G196300, Glyma.11G200000, Glyma.11G200100, Glyma.11G203700, Glyma.11G211300, Glyma.11G217400,
Glyma.11G221700, Glyma.11G228200, Glyma.11G229700, Glyma.11G230200, Glyma.11G230800, Glyma.11G232100, Glyma.11G237700, Glyma.11G238100, Glyma.11G242200, Glyma.11G247100, Glyma.11G250400, Glyma.11G251300, Glyma.11G255100, Glyma.11G256500, Glyma.11G256900, Glyma.11G257000, Glyma.12G001400, Glyma.12G003200, Glyma.12G003600, Glyma.12G005200, Glyma.12G010300, Glyma.12G011100, Glyma.12G019800, Glyma.12G025000, Glyma.12G025100,
Glyma.12G025200, Glyma.12G026500, Glyma.12G033100, Glyma.12G036100, Glyma.12G036700, Glyma.12G038000, Glyma.12G039200, Glyma.12G056800, Glyma.12G058900, Glyma.12G060100, Glyma.12G062700, Glyma.12G063100, Glyma.12G064000, Glyma.12G066700, Glyma.12G066800, Glyma.12G069200, Glyma.12G071900, Glyma.12G072900, Glyma.12G074300, Glyma.12G075200, Glyma.12G076900, Glyma.12G077800, Glyma.12G084200, Glyma.12G088000, Glyma.12G089400,
Glyma.12G091700, Glyma.12G094600, Glyma.12G096100, Glyma.12G100100, Glyma.12G111200, Glyma.12G111800, Glyma.12G115700, Glyma.12G116100, Glyma.12G122700, Glyma.12G123900, Glyma.12G126900, Glyma.12G128600, Glyma.12G135700, Glyma.12G139200, Glyma.12G139700, Glyma.12G151300, Glyma.12G155200, Glyma.12G156700, Glyma.12G163300, Glyma.12G165000, Glyma.12G165100, Glyma.12G171000, Glyma.12G173000, Glyma.12G179100, Glyma.12G182900,
Glyma.12G183000, Glyma.12G187800, Glyma.12G190900, Glyma.12G196600, Glyma.12G196700, Glyma.12G207000, Glyma.12G207100, Glyma.12G209100, Glyma.12G213100, Glyma.12G213400, Glyma.12G216300, Glyma.12G220100, Glyma.12G221400, Glyma.12G224800, Glyma.12G225900, Glyma.12G230300, Glyma.12G235700, Glyma.12G238600, Glyma.12G239600, Glyma.13G003700, Glyma.13G003800, Glyma.13G006500, Glyma.13G011200, Glyma.13G011600, Glyma.13G011900,
Glyma.13G012100, Glyma.13G012200, Glyma.13G012300, Glyma.13G013700, Glyma.13G020300, Glyma.13G020800, Glyma.13G021100, Glyma.13G021200, Glyma.13G021800, Glyma.13G022700, Glyma.13G024100, Glyma.13G046200, Glyma.13G050300, Glyma.13G053300, Glyma.13G060800, Glyma.13G065100, Glyma.13G072500, Glyma.13G078400, Glyma.13G088400, Glyma.13G088900, Glyma.13G097200, Glyma.13G100100, Glyma.13G101400, Glyma.13G102000, Glyma.13G110900,
Glyma.13G111400, Glyma.13G113300, Glyma.13G118300, Glyma.13G121400, Glyma.13G124900, Glyma.13G125800, Glyma.13G126000, Glyma.13G126500, Glyma.13G131300, Glyma.13G132600, Glyma.13G135900, Glyma.13G142300, Glyma.13G147300, Glyma.13G148500, Glyma.13G150600, Glyma.13G155000, Glyma.13G157600, Glyma.13G159400, Glyma.13G160500, Glyma.13G160800, Glyma.13G174100, Glyma.13G175800, Glyma.13G184600, Glyma.13G201200, Glyma.13G202800,
Glyma.13G204300, Glyma.13G209100, Glyma.13G210400, Glyma.13G210900, Glyma.13G216000, Glyma.13G216300, Glyma.13G217700, Glyma.13G219800, Glyma.13G221100, Glyma.13G221300, Glyma.13G223700, Glyma.13G224900, Glyma.13G227900, Glyma.13G229700, Glyma.13G237600, Glyma.13G239200, Glyma.13G260200, Glyma.13G270900, Glyma.13G272600, Glyma.13G277700, Glyma.13G280000, Glyma.13G283300, Glyma.13G288300, Glyma.13G288600, Glyma.13G292200,
Glyma.13G293300, Glyma.13G296800, Glyma.13G298100, Glyma.13G308100, Glyma.13G309900, Glyma.13G311000, Glyma.13G311900, Glyma.13G313400, Glyma.13G325200, Glyma.13G332500, Glyma.13G334400, Glyma.13G335500, Glyma.13G337500, Glyma.13G338500, Glyma.13G351900, Glyma.13G352100, Glyma.13G357100, Glyma.13G358500, Glyma.13G361100, Glyma.13G367400, Glyma.13G368800, Glyma.14G001000, Glyma.14G001800, Glyma.14G007500, Glyma.14G009200,
Glyma.14G009500, Glyma.14G010900, Glyma.14G011100, Glyma.14G025000, Glyma.14G025300, Glyma.14G029200, Glyma.14G035000, Glyma.14G039000, Glyma.14G059000, Glyma.14G061500, Glyma.14G061600, Glyma.14G062900, Glyma.14G066000, Glyma.14G066600, Glyma.14G068900, Glyma.14G069700, Glyma.14G070900, Glyma.14G076100, Glyma.14G076700, Glyma.14G077200, Glyma.14G080600, Glyma.14G084000, Glyma.14G084100, Glyma.14G087600, Glyma.14G090500,
Glyma.14G090700, Glyma.14G096200, Glyma.14G100500, Glyma.14G106500, Glyma.14G106900, Glyma.14G108100, Glyma.14G114900, Glyma.14G118500, Glyma.14G119200, Glyma.14G123000, Glyma.14G124000, Glyma.14G124500, Glyma.14G128500, Glyma.14G130100, Glyma.14G136300, Glyma.14G137600, Glyma.14G138300, Glyma.14G138900, Glyma.14G156400, Glyma.14G162900, Glyma.14G163500, Glyma.14G164200, Glyma.14G168400, Glyma.14G172300, Glyma.14G172800,
Glyma.14G175900, Glyma.14G178800, Glyma.14G180100, Glyma.14G186300, Glyma.14G190500, Glyma.14G197400, Glyma.14G211900, Glyma.14G212000, Glyma.14G219700, Glyma.14G219900, Glyma.14G222100, Glyma.14G222800, Glyma.15G001100, Glyma.15G003800, Glyma.15G005900, Glyma.15G006700, Glyma.15G014800, Glyma.15G017800, Glyma.15G017900, Glyma.15G029800, Glyma.15G033800, Glyma.15G034000, Glyma.15G034200, Glyma.15G041800, Glyma.15G048100,
Glyma.15G050000, Glyma.15G051000, Glyma.15G051100, Glyma.15G064600, Glyma.15G070700, Glyma.15G071200, Glyma.15G071700, Glyma.15G072600, Glyma.15G072700, Glyma.15G075700, Glyma.15G094900, Glyma.15G095200, Glyma.15G101100, Glyma.15G101200, Glyma.15G102800, Glyma.15G103600, Glyma.15G113600, Glyma.15G115800, Glyma.15G120100, Glyma.15G123300, Glyma.15G125500, Glyma.15G127200, Glyma.15G130700, Glyma.15G136000, Glyma.15G139100,
Glyma.15G144500, Glyma.15G145500, Glyma.15G147600, Glyma.15G148900, Glyma.15G149600, Glyma.15G150800, Glyma.15G158100, Glyma.15G158600, Glyma.15G167700, Glyma.15G170300, Glyma.15G172400, Glyma.15G179300, Glyma.15G180400, Glyma.15G180700, Glyma.15G180800, Glyma.15G183900, Glyma.15G188000, Glyma.15G189000, Glyma.15G190500, Glyma.15G192800, Glyma.15G197200, Glyma.15G201900, Glyma.15G208000, Glyma.15G222200, Glyma.15G225600,
Glyma.15G225900, Glyma.15G226000, Glyma.15G226200, Glyma.15G227200, Glyma.15G245200, Glyma.15G245500, Glyma.15G246400, Glyma.15G252700, Glyma.15G255500, Glyma.15G256500, Glyma.15G257800, Glyma.15G258300, Glyma.15G261300, Glyma.15G265800, Glyma.15G271300, Glyma.15G272300, Glyma.15G272900, Glyma.15G274800, Glyma.16G000100, Glyma.16G001300, Glyma.16G003400, Glyma.16G008100, Glyma.16G009200, Glyma.16G011400, Glyma.16G013300,
Glyma.16G014100, Glyma.16G018700, Glyma.16G020300, Glyma.16G023300, Glyma.16G025000, Glyma.16G029000, Glyma.16G049000, Glyma.16G053900, Glyma.16G055100, Glyma.16G056500, Glyma.16G065300, Glyma.16G066200, Glyma.16G068500, Glyma.16G073100, Glyma.16G074200, Glyma.16G075600, Glyma.16G077300, Glyma.16G080300, Glyma.16G086200, Glyma.16G086600, Glyma.16G089400, Glyma.16G090500, Glyma.16G091400, Glyma.16G093300, Glyma.16G093800,
Glyma.16G097100, Glyma.16G097400, Glyma.16G103900, Glyma.16G113800, Glyma.16G114700, Glyma.16G121000, Glyma.16G128600, Glyma.16G129900, Glyma.16G131000, Glyma.16G132100, Glyma.16G132400, Glyma.16G134600, Glyma.16G134700, Glyma.16G139600, Glyma.16G144700, Glyma.16G149500, Glyma.16G150800, Glyma.16G161500, Glyma.16G162500, Glyma.16G163000, Glyma.16G173700, Glyma.16G179800, Glyma.16G198300, Glyma.16G203900, Glyma.16G204700,
Glyma.16G207100, Glyma.16G208000, Glyma.16G209500, Glyma.16G210700, Glyma.16G221500, Glyma.17G000900, Glyma.17G001000, Glyma.17G002400, Glyma.17G004700, Glyma.17G010100, Glyma.17G015400, Glyma.17G020100, Glyma.17G026500, Glyma.17G048000, Glyma.17G055800, Glyma.17G057100, Glyma.17G057900, Glyma.17G059800, Glyma.17G060900, Glyma.17G061600, Glyma.17G063600, Glyma.17G071300, Glyma.17G072300, Glyma.17G077600, Glyma.17G078100,
Glyma.17G078400, Glyma.17G078500, Glyma.17G079700, Glyma.17G091300, Glyma.17G093900, Glyma.17G094200, Glyma.17G094500, Glyma.17G101600, Glyma.17G105200, Glyma.17G117100, Glyma.17G118100, Glyma.17G125000, Glyma.17G125500, Glyma.17G126500, Glyma.17G130300, Glyma.17G136800, Glyma.17G139300, Glyma.17G141100, Glyma.17G142900, Glyma.17G143800, Glyma.17G149200, Glyma.17G153200, Glyma.17G154600, Glyma.17G155500, Glyma.17G158900,
Glyma.17G159600, Glyma.17G159700, Glyma.17G164800, Glyma.17G166600, Glyma.17G167100, Glyma.17G167800, Glyma.17G181000, Glyma.17G183800, Glyma.17G198200, Glyma.17G203300, Glyma.17G206000, Glyma.17G207200, Glyma.17G208300, Glyma.17G209300, Glyma.17G210200, Glyma.17G212900, Glyma.17G215200, Glyma.17G215800, Glyma.17G221300, Glyma.17G223500, Glyma.17G235500, Glyma.17G242100, Glyma.17G251900, Glyma.17G255000, Glyma.17G261500,
Glyma.18G001300, Glyma.18G006100, Glyma.18G007800, Glyma.18G008600, Glyma.18G010700, Glyma.18G014900, Glyma.18G021300, Glyma.18G022100, Glyma.18G026600, Glyma.18G029100, Glyma.18G030000, Glyma.18G034600, Glyma.18G036300, Glyma.18G037000, Glyma.18G039400, Glyma.18G040100, Glyma.18G040900, Glyma.18G041900, Glyma.18G046800, Glyma.18G047400, Glyma.18G050400, Glyma.18G051800, Glyma.18G062500, Glyma.18G063000, Glyma.18G066100,
Glyma.18G066500, Glyma.18G070500, Glyma.18G072600, Glyma.18G073900, Glyma.18G093200, Glyma.18G096800, Glyma.18G098200, Glyma.18G100500, Glyma.18G104500, Glyma.18G112500, Glyma.18G117700, Glyma.18G118300, Glyma.18G119100, Glyma.18G123400, Glyma.18G131500, Glyma.18G134000, Glyma.18G136200, Glyma.18G138100, Glyma.18G138700, Glyma.18G146400, Glyma.18G156800, Glyma.18G159000, Glyma.18G169800, Glyma.18G181100, Glyma.18G182600,
Glyma.18G182800, Glyma.18G185600, Glyma.18G194100, Glyma.18G197900, Glyma.18G206600, Glyma.18G207300, Glyma.18G210300, Glyma.18G211600, Glyma.18G214200, Glyma.18G217700, Glyma.18G220100, Glyma.18G224000, Glyma.18G238300, Glyma.18G247400, Glyma.18G271700, Glyma.18G288200, Glyma.18G296900, Glyma.18G298400, Glyma.18G299600, Glyma.18G302000, Glyma.19G000500, Glyma.19G000900, Glyma.19G004000, Glyma.19G004200, Glyma.19G006700,
Glyma.19G007200, Glyma.19G007900, Glyma.19G017500, Glyma.19G019100, Glyma.19G020500, Glyma.19G025700, Glyma.19G031500, Glyma.19G034200, Glyma.19G043600, Glyma.19G045600, Glyma.19G047000, Glyma.19G049400, Glyma.19G050700, Glyma.19G057600, Glyma.19G059500, Glyma.19G060100, Glyma.19G060800, Glyma.19G061000, Glyma.19G069200, Glyma.19G073800, Glyma.19G079500, Glyma.19G080700, Glyma.19G081300, Glyma.19G086000, Glyma.19G086500,
Glyma.19G087800, Glyma.19G088100, Glyma.19G089700, Glyma.19G091700, Glyma.19G092100, Glyma.19G093200, Glyma.19G094100, Glyma.19G095300, Glyma.19G095400, Glyma.19G097800, Glyma.19G103700, Glyma.19G104200, Glyma.19G106300, Glyma.19G108000, Glyma.19G111600, Glyma.19G112300, Glyma.19G119400, Glyma.19G119600, Glyma.19G127400, Glyma.19G127700, Glyma.19G127900, Glyma.19G130300, Glyma.19G134400, Glyma.19G136200, Glyma.19G136800,
Glyma.19G139000, Glyma.19G143000, Glyma.19G143500, Glyma.19G145100, Glyma.19G145400, Glyma.19G146300, Glyma.19G152500, Glyma.19G152800, Glyma.19G158800, Glyma.19G161700, Glyma.19G168100, Glyma.19G171100, Glyma.19G178300, Glyma.19G191400, Glyma.19G193200, Glyma.19G193800, Glyma.19G194100, Glyma.19G196200, Glyma.19G197800, Glyma.19G198100, Glyma.19G203500, Glyma.19G206800, Glyma.19G214700, Glyma.19G217800, Glyma.19G232900,
Glyma.19G234100, Glyma.19G238400, Glyma.19G247400, Glyma.19G249000, Glyma.19G250100, Glyma.19G250400, Glyma.19G250800, Glyma.19G257300, Glyma.19G260900, Glyma.20G006600, Glyma.20G014500, Glyma.20G016300, Glyma.20G016400, Glyma.20G016600, Glyma.20G020600, Glyma.20G020700, Glyma.20G023200, Glyma.20G027800, Glyma.20G027900, Glyma.20G033800, Glyma.20G035100, Glyma.20G040200, Glyma.20G044500, Glyma.20G047200, Glyma.20G054300,
Glyma.20G058700, Glyma.20G061000, Glyma.20G065400, Glyma.20G079700, Glyma.20G082800, Glyma.20G083500, Glyma.20G087500, Glyma.20G094400, Glyma.20G094700, Glyma.20G097200, Glyma.20G098100, Glyma.20G098200, Glyma.20G099800, Glyma.20G115100, Glyma.20G115200, Glyma.20G116100, Glyma.20G122100, Glyma.20G123000, Glyma.20G127800, Glyma.20G128400, Glyma.20G130700, Glyma.20G148800, Glyma.20G154300, Glyma.20G155300, Glyma.20G156400,
Glyma.20G159200, Glyma.20G165500, Glyma.20G165800, Glyma.20G167300, Glyma.20G169800, Glyma.20G172500, Glyma.20G174200, Glyma.20G175500, Glyma.20G177500, Glyma.20G178000, Glyma.20G180100, Glyma.20G185200, Glyma.20G186800, Glyma.20G188200, Glyma.20G193900, Glyma.20G194300, Glyma.20G199700, Glyma.20G203500, Glyma.20G203600, Glyma.20G223900, Glyma.20G225100, Glyma.20G225700, Glyma.20G226700, Glyma.20G228300, Glyma.20G230100,
Glyma.20G242800, Glyma.20G245900, Glyma.20G249100, Glyma.U003100, Glyma.U010500, Glyma.U012500, Glyma.U014900, Glyma.U015600, Glyma.U018000, Glyma.U018600, Glyma.U020000, Glyma.U022600, Glyma.U022700, Glyma.U026100, Glyma.U027300, Glyma.U029300, Glyma.U029400, Glyma.U029500, Glyma.U030600, Glyma.U033900, Glyma.U037000, Glyma.U038600, Glyma.U044900

Regulon: Glyma.17G086300 targets
